# Nutrient uptake > nitrogen assimilation > nitrate uptake system > regulatory factor (NRT3)

Organism: Lactuca sativa
Source: MapMan bin assignment (PLAZA 5.0)

Genes assigned to this bin (6):
Lsat_1_v5_gn_4_3961, Lsat_1_v5_gn_4_77480, Lsat_1_v5_gn_4_77500, Lsat_1_v5_gn_4_77520, Lsat_1_v5_gn_4_77580, Lsat_1_v5_gn_5_13980

Identifier: 25.1.2.6
Parent bin: Nutrient uptake > nitrogen assimilation > nitrate uptake system
